Nitrogen metabolism in Drepanopeziza brunnea f. sp. 'multigermtubi' MB_m1

Class: Energy metabolism. Proteins placed by automatic annotation (unreviewed entries).

Member: glutamate synthase (NADH) (EC 1.4.1.14). Genes: MBM_04374 (K1X9W5)
  2 L-glutamate + NAD(+) = L-glutamine + 2-oxoglutarate + NADH + H(+) [RHEA:13753]
